MapMan bin: Protein translocation > nucleus > nuclear pore complex (NPC) > linker subcomplex > scaffold nucleoporin (NUP93)
Species: Glycine max
Database: MapMan bin assignment (MapMan store resource 533)
Identifier: 23.5.1.3.1
Parent bin: Protein translocation > nucleus > nuclear pore complex (NPC) > linker subcomplex

Genes assigned to this bin (3):
- glyma.18g261800
- LOC100777660 (nuclear pore complex protein NUP93A)
- LOC100782831 (nuclear pore complex protein NUP93A)
